Komagataella_pastoris (Yeast-Species-GEMs, models): Arginine biosynthesis
Organism: Komagataella pastoris
22 reactions and 16 genes.

- ATP + N-acetyl-L-glutamate → ADP + N-acetyl-L-gamma-glutamyl phosphate in the mitochondrion. acetylglutamate kinase (EC 1.2.1.38, 2.7.2.8), encoded by PAS_chr2-1_0168.
- H+ + N-acetyl-L-gamma-glutamyl phosphate + NADPH → 2-acetamido-5-oxopentanoate + NADP(+) + phosphate in the mitochondrion. N-acetyl-g-glutamyl-phosphate reductase (EC 1.2.1.38, 2.7.2.8), encoded by PAS_chr2-1_0168.
- 2-acetamido-5-oxopentanoate + L-glutamate → 2-oxoglutarate + N(2)-acetyl-L-ornithine in the mitochondrion. acteylornithine transaminase (EC 2.6.1.11), encoded by PAS_chr4_0645.
- 2-oxoglutarate + L-alanine ⇌ L-glutamate + pyruvate in the mitochondrion. L-alanine transaminase (EC 2.6.1.2), encoded by PAS_chr3_0482.
- L-glutamate + oxaloacetate → 2-oxoglutarate + L-aspartate in the mitochondrion. aspartate transaminase (EC 2.6.1.1), encoded by PAS_chr1-1_0200.
- 2-oxoglutarate + erythro-4-hydroxy-L-glutamic acid → 4-hydroxy-2-oxoglutarate + L-glutamate in the mitochondrion. L-erythro-4-hydroxyglutamate:2-oxoglutarate aminotransferase (EC 2.6.1.1), encoded by PAS_chr1-1_0200.
- acetyl-CoA + L-glutamate ⇌ coenzyme A + H+ + N-acetyl-L-glutamate in the mitochondrion. N-acteylglutamate synthase (EC 2.3.1.1, 2.3.1.35), encoded by PAS_chr1-4_0215 or PAS_chr3_1159.
- L-glutamate + N(2)-acetyl-L-ornithine → N-acetyl-L-glutamate + ornithine in the mitochondrion. ornithine transacetylase (EC 2.3.1.1, 2.3.1.35), encoded by PAS_chr3_1159.
- 3 H+ + H2O + urea-1-carboxylic acid → 2 ammonium + 2 carbon dioxide in the cytoplasm. allophanate hydrolase (EC 3.5.1.54, 6.3.4.6), encoded by PAS_chr4_0173.
- H2O + L-arginine → ornithine + urea in the cytoplasm. arginase (EC 3.5.3.1), encoded by PAS_chr4_0684 or PAS_chr2-2_0288.
- carbamoyl phosphate + ornithine → H+ + L-citrulline + phosphate in the cytoplasm. ornithine carbamoyltransferase (EC 2.1.3.3), encoded by PAS_chr3_0623.
- ATP + L-aspartate + L-citrulline ⇌ (N(omega)-L-arginino)succinic acid + AMP + diphosphate + H+ in the cytoplasm. argininosuccinate synthase (EC 6.3.4.5), encoded by PAS_chr3_0216.
- (N(omega)-L-arginino)succinic acid ⇌ fumarate + L-arginine in the cytoplasm. argininosuccinate lyase (EC 4.3.2.1), encoded by PAS_chr1-1_0390.
- ATP + bicarbonate + urea → ADP + H+ + phosphate + urea-1-carboxylic acid in the cytoplasm. urea carboxylase (EC 3.5.1.54, 6.3.4.6), encoded by PAS_chr4_0173.
- 2-oxoglutarate + L-aspartate ⇌ L-glutamate + oxaloacetate in the cytoplasm. aspartate transaminase (EC 2.6.1.1), encoded by PAS_chr4_0974 or PAS_chr1-1_0200.
- H2O + L-glutamate + NAD → 2-oxoglutarate + ammonium + H+ + NADH in the cytoplasm. glutamate dehydrogenase (NAD) (EC 1.4.1.2), encoded by PAS_chr2-1_0311.
- 2-oxoglutarate + ammonium + H+ + NADPH → H2O + L-glutamate + NADP(+) in the cytoplasm. glutamate dehydrogenase (NADP) (EC 1.4.1.4), encoded by PAS_chr1-1_0107.
- ammonium + ATP + L-glutamate → ADP + H+ + L-glutamine + phosphate in the cytoplasm. glutamine synthetase (EC 6.3.1.2), encoded by PAS_chr4_0785.
- 2-oxoglutarate + erythro-4-hydroxy-L-glutamic acid → 4-hydroxy-2-oxoglutarate + L-glutamate in the cytoplasm. L-erythro-4-hydroxyglutamate:2-oxoglutarate aminotransferase (EC 2.6.1.1), encoded by PAS_chr4_0974.
- 2-oxoglutarate + L-aspartate ⇌ L-glutamate + oxaloacetate in the peroxisome. aspartate transaminase (EC 2.6.1.1), encoded by PAS_chr4_0974.
- 3-(4-hydroxyphenyl)pyruvate + L-glutamate → 2-oxoglutarate + L-tyrosine in the peroxisome. tyrosine transaminase (EC 2.6.1.1), encoded by PAS_chr4_0974.
- 2-oxoglutarate + erythro-4-hydroxy-L-glutamic acid → 4-hydroxy-2-oxoglutarate + L-glutamate in the peroxisome. L-erythro-4-hydroxyglutamate:2-oxoglutarate aminotransferase (EC 2.6.1.1), encoded by PAS_chr4_0974.

Genes: PAS_chr2-1_0168, PAS_chr4_0645, PAS_chr4_0173, PAS_chr4_0684, PAS_chr2-2_0288, PAS_chr1-1_0390, PAS_chr3_0216, PAS_chr4_0974, PAS_chr1-1_0200, PAS_chr2-1_0311, PAS_chr1-1_0107, PAS_chr4_0785, PAS_chr3_0482, PAS_chr1-4_0215, PAS_chr3_1159, PAS_chr3_0623